A KEGG organism pathway
Organism: Shewanella aestuarii (Prokaryotes > Bacteria > other Gammaproteobacteria > Shewanella)
Derived from the reference map by orthology, which does not show that the pathway is active here.

[Reaction sequence 1 (genes listed for only part of it)]
1) L-Tyrosine <=> 3-(4-Hydroxyphenyl)pyruvate. L-Tyrosine + 2-Oxoglutarate <=> 3-(4-Hydroxyphenyl)pyruvate + L-Glutamate (R00734, EC 2.6.1.1, 2.6.1.57, 2.6.1.9). Catalysed by aspartate aminotransferase: HBH39_09110; histidinol-phosphate aminotransferase: HBH39_07575; aromatic-amino-acid transaminase: HBH39_08735.
2) 3-(4-Hydroxyphenyl)pyruvate => Homogentisate. 3-(4-Hydroxyphenyl)pyruvate + Oxygen <=> Homogentisate + CO2 (R02521, EC 1.13.11.27). Catalysed by 4-hydroxyphenylpyruvate dioxygenase: hppD (HBH39_07855).
3) Homogentisate => 4-Maleylacetoacetate. Reaction R02519. No gene is listed for this step.
4) 4-Maleylacetoacetate <=> 4-Fumarylacetoacetate (R03181, EC 5.2.1.2). Catalysed by maleylacetoacetate isomerase: maiA (HBH39_10620).
5) 4-Fumarylacetoacetate => Acetoacetate + Fumarate. Acetoacetate + Fumarate <=> 4-Fumarylacetoacetate + H2O (R01364, EC 3.7.1.2). Catalysed by fumarylacetoacetate (FAA) hydrolase: HBH39_10625.

[Further reactions]
Succinate semialdehyde => Succinate. Succinate semialdehyde + NAD+ + H2O <=> Succinate + NADH + H+ (R00713, EC 1.2.1.16). Catalysed by succinate-semialdehyde dehydrogenase / glutarate-semialdehyde dehydrogenase: gabD (HBH39_13005).
Succinate semialdehyde => Succinate. Succinate semialdehyde + NADP+ + H2O <=> Succinate + NADPH + H+ (R00714, EC 1.2.1.16, 1.2.1.79). Catalysed by succinate-semialdehyde dehydrogenase / glutarate-semialdehyde dehydrogenase: gabD.
3,4-Dihydroxyphenylethyleneglycol <=> 3,4-Dihydroxymandelaldehyde. 3,4-Dihydroxyphenylethyleneglycol + NAD+ <=> 3,4-Dihydroxymandelaldehyde + NADH + H+ (R04880, EC 1.1.1.1). Catalysed by S-(hydroxymethyl)glutathione dehydrogenase / alcohol dehydrogenase: HBH39_17495; acetaldehyde dehydrogenase / alcohol dehydrogenase: adhE (HBH39_15005); alcohol dehydrogenase: yiaY (HBH39_05450).

The pathway described above: Tyrosine metabolism - Shewanella aestuarii
KEGG pathway saes00350
Class: Metabolism > Amino acid metabolism
